Glycerophospholipid metabolism in Streptomyces turgidiscabies Car8

Class: Membrane lipid metabolism. Proteins placed by automatic annotation (unreviewed entries).

Member: glycerol-3-phosphate dehydrogenase [NAD(P)(+)] (EC 1.1.1.94); glycerol-3-phosphate dehydrogenase (NAD(+)) (EC 1.1.1.8). Genes: gpsA_1 (STRTUCAR8_07809, L7EZ39), gpsA (STRTUCAR8_01808, L7F3J8)
  sn-glycerol 3-phosphate + NAD(+) = dihydroxyacetone phosphate + NADH + H(+) [RHEA:11092]
  sn-glycerol 3-phosphate + NADP(+) = dihydroxyacetone phosphate + NADPH + H(+) [RHEA:11096]
